A KEGG organism pathway
Organism: Xanthomonas vasicola pv. vasculorum (Prokaryotes > Bacteria > other Gammaproteobacteria > Xanthomonas)
The steps and any description are KEGG's general ones. This genome's genes are matched to them by orthology.

Interactions and regulation (reference wiring, genes placed by orthology):
* Key: -> activation, -| inhibition, => induced expression, =| repressed expression, --- binding, -+- dissociation, ..> indirect effect, -/- lost interaction, ... state change.
* moaD --- C7V42_11820 [moeZR]
* moaD -> C7V42_05820 [MOCS2B]

Genes:
* C7V42_08585: sulfurtransferase [K01011; EC 2.8.1.1, 2.8.1.2]
* C7V42_11950: tRNA 2-thiouridine(34) synthase MnmA [K00566; EC 2.8.1.13]
* C7V42_05820: molybdenum cofactor biosynthesis protein MoaE [K03635; EC 2.8.1.12]
* moaA (C7V42_05800): GTP 3',8-cyclase MoaA [K03639; EC 4.1.99.22]
* moaD (C7V42_05815): molybdopterin converting factor subunit 1 [K03636]
* C7V42_11820: molybdopterin-synthase adenylyltransferase MoeB [K21147; EC 2.7.7.80, 2.7.7.-, 2.8.1.11, 2.8.1.-]
* moaC (C7V42_05810): cyclic pyranopterin monophosphate synthase MoaC [K03637; EC 4.6.1.17]
* moaB (C7V42_05095): molybdenum cofactor biosynthesis protein B [K03638; EC 2.7.7.75]
* C7V42_17010: sulfur carrier protein ThiS [K03154]

Name of this pathway: Sulfur relay system - Xanthomonas vasicola pv. vasculorum
KEGG pathway xva04122
Class: Genetic Information Processing > Folding, sorting and degradation

Ubiquitin and ubiquitin-like proteins (Ubls) are signalling messengers that control many cellular functions, such as cell proliferation, apoptosis, and DNA repair. It is suggested that Ub-protein modification evolved from prokaryotic sulfurtransfer systems. Molybdenum cofactor (Moco) and thiamin are sulfur-containing cofactors whose biosynthesis includes a key sulfur transfer step that uses unique sulfur carrier proteins, MoaD and ThiS. Ubiquitin, MoaD, and ThiS are all structurally related proteins whose C-termini are activated through adenylation by homologous E1-like enzymes. s2T biosynthesis may share similar chemistry with Moco and thiamin synthesis. In Saccharomyces cerevisiae, Urm1 and Uba4 function as part of a ubl protein conjugation system, though they have sequence homology to bacterial sulfur-transfer enzymes and the ability to function in sulfur transfer.
